MapMan bin: Lipid metabolism > lipid degradation > sphingolipid degradation > ceramidase activities > neutral ceramidase (NCER)
Species: Lactuca sativa
Database: MapMan bin assignment (PLAZA 5.0)
Identifier: 5.7.5.2.1
Parent bin: Lipid metabolism > lipid degradation > sphingolipid degradation > ceramidase activities

Genes assigned to this bin (3):
- Lsat_1_v5_gn_2_2361
- Lsat_1_v5_gn_8_28221
- Lsat_1_v5_gn_8_72241
